Glycine, serine and threonine metabolism - Bacteroides parvus
KEGG pathway bhum00260
Organism: Bacteroides parvus (Prokaryotes > Bacteria > Bacteroidota > Bacteroides)
Derived from the reference map by orthology, which does not show that the pathway is active here.
Class: Metabolism > Amino acid metabolism

## Serine biosynthesis, glycerate-3P => serine (module M00020, complete in this genome)
Step 1: 3-Phospho-D-glycerate <=> 3-Phosphonooxypyruvate. 3-Phospho-D-glycerate + NAD+ <=> 3-Phosphonooxypyruvate + NADH + H+ (R01513, EC 1.1.1.95). Catalysed by D-3-phosphoglycerate dehydrogenase / 2-oxoglutarate reductase: JXR92_010780.
Step 2: 3-Phosphonooxypyruvate <=> O-Phospho-L-serine. O-Phospho-L-serine + 2-Oxoglutarate <=> 3-Phosphonooxypyruvate + L-Glutamate (R04173, EC 2.6.1.52). Catalysed by phosphoserine aminotransferase: serC (JXR92_010775).
Step 3: O-Phospho-L-serine => L-Serine. O-Phospho-L-serine + H2O <=> L-Serine + Orthophosphate (R00582, EC 3.1.3.3). Catalysed by phosphoserine phosphatase: serB (JXR92_013175).

## Glycine cleavage system (module M00621, complete in this genome)
Step 1: Glycine + Lipoylprotein <=> [Protein]-S8-aminomethyldihydrolipoyllysine + CO2 (R03425, EC 1.4.4.2). Catalysed by glycine cleavage system P protein (glycine dehydrogenase): gcvP (JXR92_010855).
Step 2: [Protein]-S8-aminomethyldihydrolipoyllysine + Tetrahydrofolate <=> Dihydrolipoylprotein + 5,10-Methylenetetrahydrofolate + Ammonia (R04125, EC 2.1.2.10). Catalysed by glycine cleavage system T protein (aminomethyltransferase): gcvT (JXR92_009555).
Step 3: Dihydrolipoylprotein => Lipoylprotein. Dihydrolipoylprotein + NAD+ <=> Lipoylprotein + NADH + H+ (R03815, EC 1.8.1.4). Catalysed by dihydrolipoyl dehydrogenase: lpdA (JXR92_004015).
Step 4: From the substrate of step 2: Glycine + Tetrahydrofolate => Ammonia + 5,10-Methylenetetrahydrofolate. Glycine + Tetrahydrofolate + NAD+ <=> 5,10-Methylenetetrahydrofolate + Ammonia + CO2 + NADH + H+ (R01221, EC 1.4.1.27). Catalysed by glycine cleavage system P protein (glycine dehydrogenase): gcvP; dihydrolipoyl dehydrogenase: lpdA; glycine cleavage system T protein (aminomethyltransferase): gcvT; glycine cleavage system H protein: gcvH (JXR92_002770).

## Threonine biosynthesis, aspartate => homoserine => threonine (module M00018, partly present)
Step 1: L-Aspartate => 4-Phospho-L-aspartate. ATP + L-Aspartate <=> ADP + 4-Phospho-L-aspartate (R00480, EC 2.7.2.4). Catalysed by aspartate kinase: JXR92_001565, JXR92_014925; bifunctional aspartokinase / homoserine dehydrogenase 1: thrA (JXR92_006555).
Step 2: 4-Phospho-L-aspartate => L-Aspartate 4-semialdehyde. L-Aspartate 4-semialdehyde + Orthophosphate + NADP+ <=> 4-Phospho-L-aspartate + NADPH + H+ (R02291, EC 1.2.1.11). Catalysed by aspartate-semialdehyde dehydrogenase: JXR92_002115.
Step 3: L-Aspartate 4-semialdehyde <=> L-Homoserine. L-Homoserine + NAD+ <=> L-Aspartate 4-semialdehyde + NADH + H+ (R01773, EC 1.1.1.3). Catalysed by bifunctional aspartokinase / homoserine dehydrogenase 1: thrA. Alternatively: L-Homoserine + NADP+ <=> L-Aspartate 4-semialdehyde + NADPH + H+ (R01775, EC 1.1.1.3). Catalysed by bifunctional aspartokinase / homoserine dehydrogenase 1: thrA.
Step 4: L-Homoserine => O-Phospho-L-homoserine. Reaction R01771. No gene is listed for this step.
Step 5: O-Phospho-L-homoserine => L-Threonine. O-Phospho-L-homoserine + H2O <=> L-Threonine + Orthophosphate (R01466, EC 4.2.3.1). Catalysed by threonine synthase: thrC (JXR92_006565).

## Further reactions
* Glycine <=> L-Serine. 5,10-Methylenetetrahydrofolate + Glycine + H2O <=> Tetrahydrofolate + L-Serine (R00945, EC 2.1.2.1). Catalysed by glycine hydroxymethyltransferase: JXR92_012650.
* L-Serine => Pyruvate. L-Serine <=> Pyruvate + Ammonia (R00220, EC 4.3.1.17). Catalysed by L-serine dehydratase: JXR92_015680.
* L-Threonine <=> Glycine. L-Threonine <=> Glycine + Acetaldehyde (R00751, EC 4.1.2.48). Catalysed by threonine aldolase: JXR92_008575.
* Glycine <=> L-2-Amino-3-oxobutanoic acid. Acetyl-CoA + Glycine <=> CoA + L-2-Amino-3-oxobutanoic acid (R00371, EC 2.3.1.29). Catalysed by glycine C-acetyltransferase: kbl (JXR92_014910).
* Glycine <=> L-Allothreonine. L-Allothreonine <=> Glycine + Acetaldehyde (R06171, EC 4.1.2.48). Catalysed by threonine aldolase: JXR92_008575.
* L-Allothreonine => L-2-Amino-3-oxobutanoic acid. L-Allothreonine + NADP+ <=> L-2-Amino-3-oxobutanoic acid + NADPH + H+ (R10851, EC 1.1.1.381). Catalysed by 3-hydroxy acid dehydrogenase / malonic semialdehyde reductase: JXR92_010735.
* L-Serine => Phosphatidylserine. CDP-diacylglycerol + L-Serine <=> CMP + Phosphatidylserine (R01800, EC 2.7.8.8). Catalysed by CDP-diacylglycerol---serine O-phosphatidyltransferase: pssA (JXR92_006920).
* L-Serine => L-Tryptophan. L-Serine + Indoleglycerol phosphate <=> L-Tryptophan + D-Glyceraldehyde 3-phosphate + H2O (R02722, EC 4.2.1.20). Catalysed by tryptophan synthase alpha chain: trpA (JXR92_014005); tryptophan synthase beta chain: trpB (JXR92_013975); tryptophan synthase beta chain: JXR92_015760.
* D-Glycerate <=> Hydroxypyruvate. D-Glycerate + NAD+ <=> Hydroxypyruvate + NADH + H+ (R01388, EC 1.1.1.29). Catalysed by glycerate dehydrogenase: JXR92_011070.
* D-Glycerate => 2-Phospho-D-glycerate. D-Glycerate + ATP <=> 2-Phospho-D-glycerate + ADP (R08572, EC 2.7.1.165). Catalysed by glycerate 2-kinase: JXR92_010810.
* 2-Phospho-D-glycerate <=> 3-Phospho-D-glycerate (R01518, EC 5.4.2.11, 5.4.2.12). Catalysed by 2,3-bisphosphoglycerate-dependent phosphoglycerate mutase: gpmA (JXR92_001430), gpmA (JXR92_014190); 2,3-bisphosphoglycerate-independent phosphoglycerate mutase: gpmI (JXR92_002600); 2,3-bisphosphoglycerate-independent phosphoglycerate mutase: JXR92_006560.

## Modules complete in this genome
* Serine biosynthesis, glycerate-3P => serine (M00020)
* Glycine cleavage system (M00621)
